L-tryptophan biosynthesis in Christiangramia gaetbulicola

Class: Amino-acid biosynthesis. Proteins placed by automatic annotation (unreviewed entries).

Sub-pathway: L-tryptophan from chorismate
Step 2 of 5: anthranilate phosphoribosyltransferase (EC 2.4.2.18). Genes: trpD (C8P64_2556, A0A2T6AEA4)
  N-(5-phospho-beta-D-ribosyl)anthranilate + diphosphate = 5-phospho-alpha-D-ribose 1-diphosphate + anthranilate [RHEA:11768]
Step 3 of 5: phosphoribosylanthranilate isomerase (EC 5.3.1.24). Genes: trpF (C8P64_2554, A0A2T6AE96)
  N-(5-phospho-beta-D-ribosyl)anthranilate = 1-(2-carboxyphenylamino)-1-deoxy-D-ribulose 5-phosphate [RHEA:21540]
Step 4 of 5: indole-3-glycerol-phosphate synthase (EC 4.1.1.48). Genes: trpC (C8P64_2555, A0A2T6AEB9)
  1-(2-carboxyphenylamino)-1-deoxy-D-ribulose 5-phosphate + H(+) = (1S,2R)-1-C-(indol-3-yl)glycerol 3-phosphate + CO2 + H2O [RHEA:23476]
Step 5 of 5: tryptophan synthase (EC 4.2.1.20). Genes: trpB (C8P64_2553, A0A2T6AE91), trpA (C8P64_2552, A0A2T6AED2)
  (1S,2R)-1-C-(indol-3-yl)glycerol 3-phosphate + L-serine = D-glyceraldehyde 3-phosphate + L-tryptophan + H2O [RHEA:10532]
